Aminosugar metabolism in Lactobacillus algidus CMTALT10
Subsystem of AGORA2 Lactobacillus algidus CMTALT10, a genome-scale metabolic model of Lactobacillus algidus CMTALT10, version 2.01. It holds 10 reactions and 11 genes.
Reactions are grouped by the subsystem they have in other AGORA2 strains.

- N-acetyl-D-mannosamine 6-phosphate(2-) ⇌ N-acetyl-D-glucosamine 6-phosphate(2-) in the cytoplasm. N-acetylmannosamine 6-phosphate epimerase (EC 5.1.3.9), encoded by LALCM10_RS04035.
- N-acetyl-D-glucosamine 6-phosphate(2-) + H2O → Acetate + D-Glucosamine 6-phosphate in the cytoplasm. N-Acetylglucosamine-6-Phosphate Deacetylase (EC 3.5.1.25), encoded by LALCM10_RS06045.
- D-Glucosamine 6-phosphate + H2O → D-Fructose 6-phosphate + Ammonium in the cytoplasm. Glucosamine-6-Phosphate Deaminase (EC 3.5.99.6), encoded by LALCM10_RS03070.
- D-Fructose 6-phosphate + L-glutamine → D-Glucosamine 6-phosphate + L-glutamate in the cytoplasm. Glutamine-Fructose-6-Phosphate Transaminase (EC 2.6.1.16), encoded by LALCM10_RS03075.
- N-Acetyl-D-glucosamine 1-phosphate + H+ + UTP → Diphosphate + UDP-N-acetyl-alpha-D-glucosamine(2-) in the cytoplasm. UDP-N-Acetylglucosamine Diphosphorylase (EC 2.7.7.23), encoded by LALCM10_RS06315 and LALCM10_RS06315.
- UDP-N-acetyl-alpha-D-glucosamine(2-) ⇌ UDP-N-acetyl-D-mannosamine in the cytoplasm. UDP-N-acetylglucosamine 2-epimerase (EC 5.1.3.14), encoded by LALCM10_RS03770.
- UDP-N-acetyl-D-mannosamine + Undecaprenyl diphospho N-acetyl-glucosamine ⇌ N-Acetyl-beta-D-mannosaminyl-1,4-N-acetyl-D- glucosaminyldiphosphoundecaprenol + H+ + UDP in the cytoplasm. beta-1,4-N-acetylmannosaminyltransferase (EC 2.4.1.187), encoded by LALCM10_RS06030.
- H2O + UDP-N-acetyl-alpha-D-glucosamine(2-) ⇌ N-acetyl-D-mannosamine + H+ + UDP in the cytoplasm. UDP-N-acetyl-D-glucosamine 2-epimerase (Hydrolysis) (EC 3.2.1.183, 5.1.3.14, 5.1.3.7), encoded by LALCM10_RS03770.
- UDP-N-acetyl-alpha-D-glucosamine(2-) ⇌ UDP-N-acetyl-D-galactosamine(2-) in the cytoplasm. UDP-N-Acetylglucosamine 4-Epimerase (EC 5.1.3.7), encoded by LALCM10_RS03680 or LALCM10_RS05715.
- Phosphoenolpyruvate + UDP-N-acetyl-alpha-D-glucosamine(2-) ⇌ phosphate + UDP-N-acetyl-3-O-(1-carboxyvinyl)-D-glucosamine in the cytoplasm. UDP-N-acetylglucosamine 1-carboxyvinyltransferase (EC 2.5.1.7), encoded by LALCM10_RS06955 or LALCM10_RS02720.